5-phospho-alpha-D-ribose 1-diphosphate biosynthesis in Donghicola tyrosinivorans

Class: Metabolic intermediate biosynthesis. Proteins placed by automatic annotation (unreviewed entries).

Sub-pathway: 5-phospho-alpha-D-ribose 1-diphosphate from D-ribose 5-phosphate (route I)
Step 1 of 1: ribose-phosphate diphosphokinase (EC 2.7.6.1). Genes: prs (CLV74_102335, A0A2T0X0F8)
  D-ribose 5-phosphate + ATP = 5-phospho-alpha-D-ribose 1-diphosphate + AMP + H(+) [RHEA:15609]

Sub-pathway: 5-phospho-alpha-D-ribose 1-diphosphate from D-ribose 5-phosphate (route II)
Step 3 of 3: ribose 1,5-bisphosphate phosphokinase (EC 2.7.4.23). Genes: phnN (CLV74_10664, A0A2T0WRN8)
  alpha-D-ribose 1,5-bisphosphate + ATP = 5-phospho-alpha-D-ribose 1-diphosphate + ADP [RHEA:20109]

Not placed at a step:
Member: phosphopentomutase (EC 5.4.2.7). Genes: deoB (CLV74_102422, A0A2T0X0R1)
  alpha-D-ribose 1-phosphate = D-ribose 5-phosphate [RHEA:18793]
  2-deoxy-alpha-D-ribose 1-phosphate = 2-deoxy-D-ribose 5-phosphate [RHEA:27658]
